Organism: Hymenobacter metallilatus. Proteins placed by automatic annotation (unreviewed entries).

Sub-pathway: L-histidine from 5-phospho-alpha-D-ribose 1-diphosphate
Step 1 of 9: ATP phosphoribosyltransferase (EC 2.4.2.17). Genes: hisG (EI290_17375, A0A3R9LVR0)
  1-(5-phospho-beta-D-ribosyl)-ATP + diphosphate = 5-phospho-alpha-D-ribose 1-diphosphate + ATP [RHEA:18473]
Step 3 of 9: phosphoribosyl-AMP cyclohydrolase (EC 3.5.4.19); phosphoribosyl-ATP diphosphatase (EC 3.6.1.31). Genes: hisI (EI290_17340, A0A428J0D4)
  1-(5-phospho-beta-D-ribosyl)-5'-AMP + H2O = 1-(5-phospho-beta-D-ribosyl)-5-[(5-phospho-beta-D-ribosylamino)methylideneamino]imidazole-4-carboxamide [RHEA:20049]
  1-(5-phospho-beta-D-ribosyl)-ATP + H2O = 1-(5-phospho-beta-D-ribosyl)-5'-AMP + diphosphate + H(+) [RHEA:22828]
Step 4 of 9: 1-(5-phosphoribosyl)-5-[(5-phosphoribosylamino)methylideneamino]imidazole-4-carboxamide isomerase (EC 5.3.1.16). Genes: hisA (EI290_17350, A0A428IZY6)
  1-(5-phospho-beta-D-ribosyl)-5-[(5-phospho-beta-D-ribosylamino)methylideneamino]imidazole-4-carboxamide = 5-[(5-phospho-1-deoxy-D-ribulos-1-ylimino)methylamino]-1-(5-phospho-beta-D-ribosyl)imidazole-4-carboxamide [RHEA:15469]
Step 5 of 9: imidazole glycerol-phosphate synthase (EC 4.3.2.10). Genes: hisF (EI290_17345, A0A3R9NCJ9)
  5-[(5-phospho-1-deoxy-D-ribulos-1-ylimino)methylamino]-1-(5-phospho-beta-D-ribosyl)imidazole-4-carboxamide + L-glutamine = D-erythro-1-(imidazol-4-yl)glycerol 3-phosphate + 5-amino-1-(5-phospho-beta-D-ribosyl)imidazole-4-carboxamide + L-glutamate + H(+) [RHEA:24793]
Step 5 of 9: imidazole glycerol-phosphate synthase (EC 4.3.2.10); glutaminase (EC 3.5.1.2). Genes: hisH (EI290_17355, A0A3R9N6X0)
  5-[(5-phospho-1-deoxy-D-ribulos-1-ylimino)methylamino]-1-(5-phospho-beta-D-ribosyl)imidazole-4-carboxamide + L-glutamine = D-erythro-1-(imidazol-4-yl)glycerol 3-phosphate + 5-amino-1-(5-phospho-beta-D-ribosyl)imidazole-4-carboxamide + L-glutamate + H(+) [RHEA:24793]
  L-glutamine + H2O = L-glutamate + NH4(+) [RHEA:15889]
Step 6 of 9: imidazoleglycerol-phosphate dehydratase (EC 4.2.1.19); histidinol-phosphatase (EC 3.1.3.15). Genes: hisB (EI290_17360, A0A3R9U7Q3)
  D-erythro-1-(imidazol-4-yl)glycerol 3-phosphate = 3-(imidazol-4-yl)-2-oxopropyl phosphate + H2O [RHEA:11040]
  L-histidinol phosphate + H2O = L-histidinol + phosphate [RHEA:14465]
Step 7 of 9: histidinol-phosphate transaminase (EC 2.6.1.9). Genes: hisC (EI290_17365, A0A3R9M8B5)
  L-histidinol phosphate + 2-oxoglutarate = 3-(imidazol-4-yl)-2-oxopropyl phosphate + L-glutamate [RHEA:23744]
Step 9 of 9: histidinol dehydrogenase (EC 1.1.1.23). Genes: hisD (EI290_17370, A0A428J033)
  L-histidinol + 2 NAD(+) + H2O = L-histidine + 2 NADH + 3 H(+) [RHEA:20641]

Pathway: L-histidine biosynthesis (amino-acid biosynthesis) in Hymenobacter metallilatus.
